Pathway: Propanoate metabolism - Paramisgurnus dabryanus (large-scale loach)
KEGG pathway pdab00640
Organism: Paramisgurnus dabryanus (large-scale loach) (Eukaryotes > Animals > Fishes > Cypriniformes)
Projected from a reference pathway through KEGG orthologs, so not all of it need apply to this organism.
Class: Metabolism > Carbohydrate metabolism

Propanoyl-CoA metabolism, propanoyl-CoA => succinyl-CoA (module M00741, complete in this genome):
Step 1: Propanoyl-CoA => (S)-Methylmalonyl-CoA. ATP + Propanoyl-CoA + HCO3- <=> ADP + Orthophosphate + (S)-Methylmalonyl-CoA (R01859, EC 6.4.1.3). Catalysed by propionyl-CoA carboxylase alpha subunit: pcca (135770701); propionyl-CoA carboxylase beta subunit: pccb (135766844).
Step 2: (S)-Methylmalonyl-CoA <=> (R)-Methylmalonyl-CoA. (R)-Methylmalonyl-CoA <=> (S)-Methylmalonyl-CoA (R02765, EC 5.1.99.1). Catalysed by methylmalonyl-CoA/ethylmalonyl-CoA epimerase: mcee (135749155).
Step 3: (R)-Methylmalonyl-CoA <=> Succinyl-CoA (R00833, EC 5.4.99.2). Catalysed by methylmalonyl-CoA mutase: mmut (135738329).

Malonate semialdehyde pathway, propanoyl-CoA => acetyl-CoA (module M00013, partly present):
Step 1: Propanoyl-CoA <=> Propenoyl-CoA. Electron-transferring flavoprotein + Propanoyl-CoA <=> Reduced electron-transferring flavoprotein + Propenoyl-CoA (R04432, EC 1.3.8.1). Catalysed by butyryl-CoA dehydrogenase: acads (135744372). Alternatively: Propanoyl-CoA + Oxygen <=> Propenoyl-CoA + Hydrogen peroxide (R12356, EC 1.3.3.6). Catalysed by acyl-CoA oxidase: acox3 (135778616).
Step 2: Propenoyl-CoA <=> 3-Hydroxypropionyl-CoA. 3-Hydroxypropionyl-CoA <=> Propenoyl-CoA + H2O (R03045, EC 4.2.1.17). Catalysed by enoyl-CoA hydratase: echs1 (135787062); enoyl-CoA hydratase / 3-hydroxyacyl-CoA dehydrogenase / 3,2-trans-enoyl-CoA isomerase: ehhadh (135731097); enoyl-CoA hydratase / long-chain 3-hydroxyacyl-CoA dehydrogenase: hadhaa (135738388), hadhab (135778094).
Step 3: 3-Hydroxypropionyl-CoA => 3-Hydroxypropanoate. 3-Hydroxypropanoate + CoA <=> 3-Hydroxypropionyl-CoA + H2O (R03158, EC 3.1.2.4). Catalysed by 3-hydroxyisobutyryl-CoA hydrolase: hibch (135733473).
Step 4: 3-Hydroxypropanoate <=> 3-Oxopropanoate. Reaction R01608. No gene is listed for this step.
Step 5: 3-Oxopropanoate => Acetyl-CoA. 3-Oxopropanoate + CoA + NAD+ <=> Acetyl-CoA + CO2 + NADH + H+ (R00705, EC 1.2.1.18, 1.2.1.27). Catalysed by malonate-semialdehyde dehydrogenase (acetylating) / methylmalonate-semialdehyde dehydrogenase: aldh6a1 (135778168). Alternatively: 3-Oxopropanoate + CoA + NADP+ <=> Acetyl-CoA + CO2 + NADPH + H+ (R00706, EC 1.2.1.18). Catalysed by malonate-semialdehyde dehydrogenase (acetylating) / methylmalonate-semialdehyde dehydrogenase: aldh6a1.

Further reactions:
Propanoyl-CoA <=> Propionyladenylate. Propionyladenylate + CoA <=> AMP + Propanoyl-CoA (R00926, EC 6.2.1.1, 6.2.1.17). Catalysed by acetyl-CoA synthetase: acss2l (135744344), acss1 (135748965), acss2 (135775746); propionyl-CoA synthetase: acss3 (135750580).
Propionyladenylate <=> Propanoate. ATP + Propanoate <=> Diphosphate + Propionyladenylate (R01354, EC 6.2.1.1, 6.2.1.17). Catalysed by acetyl-CoA synthetase: acss2l, acss1, acss2; propionyl-CoA synthetase: acss3.
Thiamin diphosphate + 2-Oxobutanoate => 2-(alpha-Hydroxypropyl)thiamine diphosphate. 2-Oxobutanoate + Thiamin diphosphate <=> 2-(alpha-Hydroxypropyl)thiamine diphosphate + CO2 (R10996, EC 1.2.4.4). Catalysed by 2-oxoisovalerate dehydrogenase E1 component subunit alpha: bckdha (135773448); 2-oxoisovalerate dehydrogenase E1 component subunit beta: bckdhb (135728235).
2-(alpha-Hydroxypropyl)thiamine diphosphate + Enzyme N6-(lipoyl)lysine <=> Enzyme N6-(S-propyldihydrolipoyl)lysine + Thiamin diphosphate (R10997, EC 1.2.4.4). Catalysed by 2-oxoisovalerate dehydrogenase E1 component subunit alpha: bckdha; 2-oxoisovalerate dehydrogenase E1 component subunit beta: bckdhb.
Enzyme N6-(S-propyldihydrolipoyl)lysine => Enzyme N6-(dihydrolipoyl)lysine + Propanoyl-CoA. Propanoyl-CoA + Enzyme N6-(dihydrolipoyl)lysine <=> CoA + Enzyme N6-(S-propyldihydrolipoyl)lysine (R10998, EC 2.3.1.168). Catalysed by 2-oxoisovalerate dehydrogenase E2 component (dihydrolipoyl transacylase): dbt (135727328).
Enzyme N6-(dihydrolipoyl)lysine => Enzyme N6-(lipoyl)lysine. Enzyme N6-(dihydrolipoyl)lysine + NAD+ <=> Enzyme N6-(lipoyl)lysine + NADH + H+ (R07618, EC 1.8.1.4). Catalysed by dihydrolipoyl dehydrogenase: dld (135781522).
beta-Alanine <=> 3-Oxopropanoate. beta-Alanine + 2-Oxoglutarate <=> 3-Oxopropanoate + L-Glutamate (R00908, EC 2.6.1.19). Catalysed by 4-aminobutyrate aminotransferase / (S)-3-amino-2-methylpropionate transaminase: abat (135769566).
Acetyl-CoA => Malonyl-CoA. ATP + Acetyl-CoA + HCO3- <=> ADP + Orthophosphate + Malonyl-CoA (R00742, EC 6.4.1.2). Catalysed by acetyl-CoA carboxylase / biotin carboxylase 2: acacb (135732580); acetyl-CoA carboxylase / biotin carboxylase 1: acaca (135774422).
Malonyl-CoA => Acetyl-CoA. Malonyl-CoA <=> Acetyl-CoA + CO2 (R00233, EC 4.1.1.9). Catalysed by malonyl-CoA decarboxylase: mlycd (135769469).
(S)-Methylmalonyl-CoA => Propanoyl-CoA. (S)-Methylmalonyl-CoA <=> Propanoyl-CoA + CO2 (R00923, EC 4.1.1.-). Catalysed by ethylmalonyl-CoA/methylmalonyl-CoA decarboxylase: echdc1 (135728243).
(S)-Methylmalonate semialdehyde => Propanoyl-CoA. (S)-Methylmalonate semialdehyde + CoA + NAD+ <=> Propanoyl-CoA + CO2 + NADH + H+ (R00935, EC 1.2.1.27). Catalysed by malonate-semialdehyde dehydrogenase (acetylating) / methylmalonate-semialdehyde dehydrogenase: aldh6a1.
Succinate <=> Succinyl-CoA. GTP + Succinate + CoA <=> GDP + Orthophosphate + Succinyl-CoA (R00432, EC 6.2.1.4). Catalysed by succinyl-CoA synthetase alpha subunit: suclg1 (135746620); succinyl-CoA synthetase beta subunit: suclg2 (135719036), sucla2 (135783087).
2-Hydroxybutanoic acid <=> 2-Oxobutanoate. 2-Hydroxybutanoic acid + NAD+ <=> 2-Oxobutanoate + NADH + H+ (R01000, EC 1.1.1.27). Catalysed by L-lactate dehydrogenase: ldhba (135749941), ldhbb (135768223), ldha (135781642).

Modules complete in this genome:
Propanoyl-CoA metabolism, propanoyl-CoA => succinyl-CoA (M00741)
